Pathway: Fatty acid degradation - Kitasatospora camelliae
KEGG pathway kcm00071
Organism: Kitasatospora camelliae (Prokaryotes > Bacteria > Actinomycetota > Kitasatospora)
Derived from the reference map by orthology, which does not show that the pathway is active here.
Only part of this genome's gene assignments is listed here.
Class: Metabolism > Lipid metabolism

[Reactions]
- Oxidized rubredoxin => Reduced rubredoxin. 2 Reduced rubredoxin + NAD+ + H+ <=> 2 Oxidized rubredoxin + NADH (R02000, EC 1.18.1.3). Catalysed by 3-phenylpropionate/trans-cinnamate dioxygenase ferredoxin reductase component: ABWK59_26080.
